# C5-Branched dibasic acid metabolism - Streptomyces explomaris
KEGG pathway sexp00660
Organism: Streptomyces explomaris (Prokaryotes > Bacteria > Actinomycetota > Streptomyces)
Projected from a reference pathway through KEGG orthologs, so not all of it need apply to this organism.
Only part of this genome's gene assignments is listed here.
Class: Metabolism > Carbohydrate metabolism

Reactions:
* (R)-2-Methylmalate <=> 2-Methylmaleate. (R)-2-Methylmalate <=> 2-Methylmaleate + H2O (R03896, EC 4.2.1.35). Catalysed by 3-isopropylmalate/(R)-2-methylmalate dehydratase large subunit: leuC (SLV14_002274); 3-isopropylmalate/(R)-2-methylmalate dehydratase small subunit: leuD (SLV14_002273).
* 2-Methylmaleate <=> D-erythro-3-Methylmalate. 2-Methylmaleate + H2O <=> D-erythro-3-Methylmalate (R03898, EC 4.2.1.35). Catalysed by 3-isopropylmalate/(R)-2-methylmalate dehydratase large subunit: leuC; 3-isopropylmalate/(R)-2-methylmalate dehydratase small subunit: leuD.
* Pyruvate => (S)-2-Acetolactate. (S)-2-Acetolactate + CO2 <=> 2 Pyruvate (R00226, EC 2.2.1.6). Catalysed by acetolactate synthase I/III small subunit: ilvN (SLV14_002322).
* Itaconate <=> Itaconyl-CoA. ATP + Itaconate + CoA <=> ADP + Orthophosphate + Itaconyl-CoA (R02404, EC 6.2.1.5). Catalysed by succinyl-CoA synthetase alpha subunit: sucD (SLV14_003036); succinyl-CoA synthetase beta subunit: sucC (SLV14_003037).
* Itaconyl-CoA <=> Itaconate. Succinyl-CoA + Itaconate <=> Succinate + Itaconyl-CoA (R02407, EC 2.8.3.-). Catalysed by itaconate CoA-transferase: SLV14_001800.
* (S)-2-Methylmalate <=> (3S)-Citramalyl-CoA. Succinyl-CoA + (S)-2-Methylmalate <=> Succinate + (3S)-Citramalyl-CoA (R03154, EC 2.8.3.22). Catalysed by itaconate CoA-transferase: SLV14_001800.
